Pathway: beta-Alanine metabolism - Endomicrobium proavitum
KEGG pathway epo00410
Organism: Endomicrobium proavitum (Prokaryotes > Bacteria > Elusimicrobiota > Endomicrobium)
Projected from a reference pathway through KEGG orthologs, so not all of it need apply to this organism.
Class: Metabolism > Metabolism of other amino acids

Reactions:
  beta-Alanine => Pantothenate. ATP + (R)-Pantoate + beta-Alanine <=> AMP + Diphosphate + Pantothenate (R02473, EC 6.3.2.1). Catalysed by pantoate--beta-alanine ligase: panC (Epro_0750).
  L-Aspartate => beta-Alanine. L-Aspartate <=> beta-Alanine + CO2 (R00489, EC 4.1.1.11). Catalysed by aspartate 1-decarboxylase: panD (Epro_0414).
